EMBL GEMs Tistlia consotensis USBA 355: Fatty acid activation
Organism: Tistlia consotensis USBA 355
6 reactions and 6 genes.
The model file names no subsystems; reactions are grouped by the subsystem or pathway that their identifiers have in BiGG, VMH, KEGG or MetaCyc, so a group may be only a fragment of its pathway.

1. Fatty acid  CoA ligase  hexadecanoate, EC 6.2.1.3
   ATP + Coenzyme A + Hexadecanoate (n-C16:0) => AMP + Palmitoyl-CoA (n-C16:0CoA) + Diphosphate  (cytosol)
   Genes: WP_085120680.1 or WP_085120806.1 or WP_085121629.1 or WP_085122042.1 or WP_085124878.1 or WP_085124880.1

2. Fatty acid  CoA ligase  hexadecenoate
   ATP + Coenzyme A + Hexadecenoate (n-C16:1) => AMP + Hexadecenoyl-CoA (n-C16:1CoA) + Diphosphate  (cytosol)
   Genes: WP_085120680.1 or WP_085121629.1 or WP_085124878.1 or WP_085124880.1

3. Fatty acid  CoA ligase  octadecanoate, EC 6.2.1.3
   ATP + Coenzyme A + Octadecanoate (n-C18:0) => AMP + Diphosphate + Stearoyl-CoA (n-C18:0CoA)  (cytosol)
   Genes: WP_085120680.1

4. Fatty acid  CoA ligase  octadecenoate
   ATP + Coenzyme A + Octadecenoate (n-C18:1) => AMP + Octadecenoyl-CoA (n-C18:1CoA) + Diphosphate  (cytosol)
   Genes: WP_085120680.1 or WP_085121629.1 or WP_085124878.1 or WP_085124880.1

5. Fatty-acid--CoA ligase
   ATP + Coenzyme A + Arachidic acid => AMP + Diphosphate + Arachidyl coenzyme A  (cytosol)
   Genes: WP_085120680.1

6. Fatty-acid--CoA ligase (octanoate), EC 6.2.1.3
   ATP + Coenzyme A + Octanoate (n-C8:0) => AMP + Octanoyl-CoA (n-C8:0CoA) + Diphosphate  (cytosol)
   Genes: WP_085120680.1